A KEGG organism pathway
Organism: Aeromicrobium chenweiae (Prokaryotes > Bacteria > Actinomycetota > Aeromicrobium)
Projected from a reference pathway through KEGG orthologs, so not all of it need apply to this organism.

## Genes
* C3E78_12925: short-chain dehydrogenase/reductase
* C3E78_14475: hypothetical protein [K01481; EC 3.5.3.15]

Name of this pathway: Cornified envelope formation - Aeromicrobium chenweiae
KEGG pathway aez04382
Class: Organismal Systems > Development and regeneration
